Pathway: Vascular smooth muscle contraction - Sceloporus undulatus (fence lizard)
KEGG pathway sund04270
Organism: Sceloporus undulatus (fence lizard) (Eukaryotes > Animals > Reptiles > Squamata)
Projected from a reference pathway through KEGG orthologs, so not all of it need apply to this organism.
Class: Organismal Systems > Circulatory system

## Interactions and regulation (reference wiring, genes placed by orthology)
Calcium cation activates CALM3 group (CALM3, CALM2, CALM1, CALML4, CALML6, 121915509 [CALM]).
CALM3 group activates MYLK3 group (MYLK3, MYLK, MYLK2, MYLK4).
MYLK3 group activates MYL9/121921040 [MYL6]/121921041 [MYL6] by phosphorylation.
AGT activates AGTR1.
AGTR1 activates 121922331 [GNAQ]/121936291 [GNA11] and GNA12/GNA13.
121922331 [GNAQ]/121936291 [GNA11] activates PLA2G10 group (PLA2G10, PLA2G1B, PLA2G3, PROCA1, PLA2G12B, PLA2G12A, 121914508 [PLA2G], 121916515 [PLA2G], 121918689 [PLA2G], 121925038 [PLA2G], 121936399 [PLA2G], 121937198 [PLA2G], 121926764 [PLA2G4], 121926779 [PLA2G4], 121926840 [PLA2G4], 121934500 [PLA2G4], 121934545 [PLA2G4], 121935124 [PLA2G4]) and PLCB3 group (PLCB3, PLCB4, PLCB1, PLCB2).
PLA2G10 group activates Arachidonate.
PLCB3 group activates D-myo-Inositol 1,4,5-trisphosphate and Diacylglycerol.
D-myo-Inositol 1,4,5-trisphosphate activates ITPR1/ITPR2/ITPR3.
Diacylglycerol activates PRKCA group (PRKCA, PRKCB, PRKCG, PRKCD, PRKCE, PRKCH, PRKCQ).
PRKCA group activates ARAF/BRAF/RAF1.
ARAF/BRAF/RAF1 activates MAP2K1/MAP2K2/121921221 [MAP2K2] by phosphorylation.
MAP2K1/MAP2K2/121921221 [MAP2K2] activates MAPK1/MAPK3 by phosphorylation.
MAPK1/MAPK3 activates CALD1 by phosphorylation.
GNA12/GNA13 activates AVPR1A/AVPR1B and ARHGEF12/ARHGEF1/ARHGEF11.
AVPR1A/AVPR1B activates 121922331 [GNAQ]/121936291 [GNA11].
ARHGEF12/ARHGEF1/ARHGEF11 activates RHOA/121922392 [RHOA].
RHOA/121922392 [RHOA] activates ROCK2/121917280 [ROCK1]/121917336 [ROCK1].
ROCK2/121917280 [ROCK1]/121917336 [ROCK1] inhibits PPP1CC group (PPP1CC, PPP1CA, PPP1CB, PPP1R12A, PPP1R12B, PPP1R12C).
PPP1CC group inhibits MYL9/121921040 [MYL6]/121921041 [MYL6] by dephosphorylation.
L-Noradrenaline activates ADRA1A/ADRA1D.
ADRA1A/ADRA1D activates 121922331 [GNAQ]/121936291 [GNA11] and GNA12/GNA13.
20-HETE inhibits KCNMA1 group (KCNMA1, KCNMB1, KCNMB2, KCNMB4).
The complex of MYL9/121921040 [MYL6]/121921041 [MYL6] + MYH11 group (MYH11, MYH10, MYH9, 121933254 [MYH9s]) binds ACTA2/ACTG2.
EDN1/EDN2/EDN3 activates EDNRA.
EDNRA activates 121922331 [GNAQ]/121936291 [GNA11] and GNA12/GNA13.
121931485 [AVP] activates AVPR1A/AVPR1B.
Adenosine activates ADORA2B.
ADORA2B activates GNAS.
GNAS activates ADCY2 group (ADCY2, ADCY3, ADCY4, ADCY5, ADCY6, ADCY7, ADCY8, ADCY9, 121933610 [ADCY1]).
ADCY2 group activates 3',5'-Cyclic AMP.
3',5'-Cyclic AMP activates PRKACA/PRKACB.
PRKACA/PRKACB activates KCNMA1 group.
PRKACA/PRKACB inhibits MYLK3 group and ITPR1/ITPR2/ITPR3.
121919373 [CALC] activates CALCRL/RAMP2/RAMP3.
CALCRL/RAMP2/RAMP3 activates GNAS.
ADM activates CALCRL/RAMP2/RAMP3.
Prostaglandin I2 activates PTGIR.
PTGIR activates GNAS.
14,15-EET/11,12-EET/8,9-EET activates KCNMA1 group.
The complex of MYH11 group + MYL9/121921040 [MYL6]/121921041 [MYL6] dissociates from ACTA2/ACTG2.
NPPC/121936156 [NPPC] activates NPR2/121920536 [NPR2].
Nitric oxide activates GUCY1A2 group (GUCY1A2, GUCY1A1, GUCY1B1, 121924733 [GUCY1B], 121925500 [GUCY1B]).
GUCY1A2 group activates 3',5'-Cyclic GMP.
3',5'-Cyclic GMP activates PRKG1.
PRKG1 activates KCNMA1 group and PPP1CC group.
PRKG1 activates IRAG1 by phosphorylation.
IRAG1 inhibits ITPR1/ITPR2/ITPR3.
NPR1 activates 3',5'-Cyclic GMP.

## Genes
MYLK3 (121914150): myosin light chain kinase 3 isoform X1 [K00907; EC 2.7.11.18]
MYLK (121918581): myosin light chain kinase, smooth muscle isoform X1 [K00907; EC 2.7.11.18]
MYLK2 (121929527): myosin light chain kinase 2, skeletal/cardiac muscle [K00907; EC 2.7.11.18]
MYLK4 (121929958): LOW QUALITY PROTEIN: myosin light chain kinase family member 4 [K00907; EC 2.7.11.18]
121914508: secretory phospholipase A2 [K01047; EC 3.1.1.4]
PLA2G10 (121914711): secretory phospholipase A2 [K01047; EC 3.1.1.4]
PLA2G1B (121916431): secretory phospholipase A2 [K01047; EC 3.1.1.4]
121916515: secretory phospholipase A2 [K01047; EC 3.1.1.4]
PLA2G3 (121916730): secretory phospholipase A2 [K01047; EC 3.1.1.4]
PROCA1 (121916775): secretory phospholipase A2 [K01047; EC 3.1.1.4]
121918689: secretory phospholipase A2 [K01047; EC 3.1.1.4]
PLA2G12B (121925008): secretory phospholipase A2 [K01047; EC 3.1.1.4]
121925038: secretory phospholipase A2 [K01047; EC 3.1.1.4]
PLA2G12A (121931758): secretory phospholipase A2 [K01047; EC 3.1.1.4]
121936399: secretory phospholipase A2 [K01047; EC 3.1.1.4]
121937198: secretory phospholipase A2 [K01047; EC 3.1.1.4]
CALM3 (121915316): calmodulin-3 [K02183]
121915509: calmodulin-1 [K02183]
CALM2 (121921338): calmodulin-2 [K02183]
CALM1 (121930342): calmodulin-1 [K02183]
CALML4 (121933110): calmodulin-like protein 4 isoform X1 [K02183]
CALML6 (121936891): calmodulin-like protein 6 [K02183]
PRKCA (121924105): protein kinase C alpha type isoform X1 [K02677; EC 2.7.11.13]
ADRA1A (121934069): adrenergic receptor alpha-1A [K04135]
ADRA1D (121930469): adrenergic receptor alpha-1D [K04137]
AGTR1 (121927192): angiotensin II receptor type 1 [K04166]
EDNRA (121931866): endothelin receptor type A [K04197]
AVPR1A (121931433): arginine vasopressin receptor 1A [K04226]
AVPR1B (121929609): arginine vasopressin receptor 1B [K04227]
PTGIR (121916332): prostacyclin receptor [K04263]
ADORA2B (121917049): adenosine receptor A2b [K04267]
PRKACA (121921255): cAMP-dependent protein kinase catalytic subunit alpha isoform X1 [K04345; EC 2.7.11.11]
PRKACB (121928556): cAMP-dependent protein kinase catalytic subunit beta isoform X1 [K04345; EC 2.7.11.11]
GNA12 (121914259): guanine nucleotide-binding protein subunit alpha-12 [K04346]
BRAF (121930700): serine/threonine-protein kinase B-raf isoform X1 [K04365; EC 2.7.11.1]
RAF1 (121921146): RAF proto-oncogene serine/threonine-protein kinase isoform X1 [K04366; EC 2.7.11.1]
MAP2K1 (121934449): dual specificity mitogen-activated protein kinase kinase 1 [K04368; EC 2.7.12.2]
121921221: dual specificity mitogen-activated protein kinase kinase 2 [K04369; EC 2.7.12.2]
MAP2K2 (121936502): dual specificity mitogen-activated protein kinase kinase 2 [K04369; EC 2.7.12.2]
MAPK1 (121916521): mitogen-activated protein kinase 1 [K04371; EC 2.7.11.24]
MAPK3 (121932739): mitogen-activated protein kinase 3 [K04371; EC 2.7.11.24]
RHOA (121921506): transforming protein RhoA [K04513]
121922392: Ras homolog gene family, member A [K04513]
121917280: rho-associated protein kinase 1 isoform X1 [K04514; EC 2.7.11.39]
121917336: rho-associated protein kinase 1 isoform X1 [K04514; EC 2.7.11.39]
CALCRL (121915404): calcitonin receptor-like [K04577]
GNAS (121929856): guanine nucleotide-binding protein G(s) subunit alpha [K04632]
121922331: guanine nucleotide-binding protein G(q) subunit alpha [K04634]
121936291: guanine nucleotide-binding protein subunit alpha-11 [K04635]
GNA13 (121921524): guanine nucleotide-binding protein subunit alpha-13 [K04639]
CACNA1C (121932087): voltage-dependent calcium channel L type alpha-1C [K04850]
CACNA1D (121921137): voltage-dependent calcium channel L type alpha-1D [K04851]
CACNA1F (121920504): voltage-dependent calcium channel L type alpha-1F [K04853]
CACNA1S (121928807): voltage-dependent calcium channel L type alpha-1S [K04857]
KCNMA1 (121924977): potassium large conductance calcium-activated channel subfamily M alpha member 1 [K04936]
KCNMB1 (121922890): potassium large conductance calcium-activated channel subfamily M beta member 1 [K04937]
KCNMB2 (121927205): potassium large conductance calcium-activated channel subfamily M beta member 2 [K04938]
KCNMB4 (121931319): potassium large conductance calcium-activated channel subfamily M beta member 4 [K04941]
ITPR1 (121921093): inositol 1,4,5-trisphosphate receptor type 1 isoform X1 [K04958]
ITPR2 (121932190): LOW QUALITY PROTEIN: inositol 1,4,5-trisphosphate receptor type 2 [K04959]
ITPR3 (121928090): inositol 1,4,5-trisphosphate receptor type 3 isoform X1 [K04960]
EDN3 (121928817): endothelin-3 [K05227]
121931485: arginine vasopressin [K05242]
PLCB3 (121915711): 1-phosphatidylinositol 4,5-bisphosphate phosphodiesterase beta-3 isoform X1 [K05858; EC 3.1.4.11]
PLCB4 (121918973): 1-phosphatidylinositol 4,5-bisphosphate phosphodiesterase beta-4 isoform X1 [K05858; EC 3.1.4.11]
PLCB1 (121918974): 1-phosphatidylinositol 4,5-bisphosphate phosphodiesterase beta-1 isoform X1 [K05858; EC 3.1.4.11]
PLCB2 (121933158): 1-phosphatidylinositol 4,5-bisphosphate phosphodiesterase beta-2 [K05858; EC 3.1.4.11]
PRKCD (121922638): protein kinase C delta type [K06068; EC 2.7.11.13]
PPP1CC (121916397): serine/threonine-protein phosphatase PP1-gamma catalytic subunit isoform X1 [K06269; EC 3.1.3.16]
PPP1CA (121919527): serine/threonine-protein phosphatase PP1-alpha catalytic subunit [K06269; EC 3.1.3.16]
PPP1CB (121928727): serine/threonine-protein phosphatase PP1-beta catalytic subunit [K06269; EC 3.1.3.16]
PPP1R12A (121930949): protein phosphatase 1 regulatory subunit 12A [K06270]
PRKG1 (121926226): cGMP-dependent protein kinase 1 isoform X1 [K07376; EC 2.7.11.12]
ARHGEF12 (121932852): Rho guanine nucleotide exchange factor 12 [K07532]
121933610: adenylate cyclase 1 [K08041; EC 4.6.1.1]
ADCY2 (121929529): adenylate cyclase 2 [K08042; EC 4.6.1.1]
ADCY3 (121919215): adenylate cyclase 3 [K08043; EC 4.6.1.1]
ADCY4 (121935289): adenylate cyclase 4 [K08044; EC 4.6.1.1]
ADCY5 (121918960): adenylate cyclase 5 [K08045; EC 4.6.1.1]
ADCY6 (121921728): adenylate cyclase 6 [K08046; EC 4.6.1.1]
ADCY7 (121914489): adenylate cyclase 7 [K08047; EC 4.6.1.1]
ADCY8 (121929803): adenylate cyclase 8 [K08048; EC 4.6.1.1]
ADCY9 (121914170): adenylate cyclase 9 [K08049; EC 4.6.1.1]
RAMP2 (121935522): receptor activity modifying protein 2 [K08448]
RAMP3 (121935115): receptor activity modifying protein 3 [K08449]
ARAF (121923177): serine/threonine-protein kinase A-Raf isoform X1 [K08845; EC 2.7.11.1]
AGT (121917087): angiotensinogen [K09821]
MYH11 (121914206): myosin-11 isoform X1 [K10352]
MYH10 (121921289): myosin-10 isoform X1 [K10352]
MYH9 (121930639): myosin-9 [K10352]
121933254: myosin-10-like isoform X1 [K10352]
ACTA2 (121926092): actin, aortic smooth muscle [K12313]
ACTG2 (121932417): actin, gamma-enteric smooth muscle [K12315]
GUCY1A2 (121927118): guanylate cyclase soluble subunit alpha [K12318; EC 4.6.1.2]
GUCY1A1 (121931156): guanylate cyclase soluble subunit alpha [K12318; EC 4.6.1.2]
121924733: guanylate cyclase soluble subunit beta [K12319; EC 4.6.1.2]
121925500: guanylate cyclase soluble subunit beta [K12319; EC 4.6.1.2]
GUCY1B1 (121931591): guanylate cyclase soluble subunit beta [K12319; EC 4.6.1.2]
NPR1 (121915244): atrial natriuretic peptide receptor 1 isoform X1 [K12323; EC 4.6.1.2]
121920536: atrial natriuretic peptide receptor 1-like [K12324; EC 4.6.1.2]
NPR2 (121922325): LOW QUALITY PROTEIN: atrial natriuretic peptide receptor 2 [K12324; EC 4.6.1.2]
CALD1 (121930481): caldesmon isoform X1 [K12327]
PPP1R12B (121927708): protein phosphatase 1 regulatory subunit 12B [K12329]
ARHGEF1 (121915353): Rho guanine nucleotide exchange factor 1 [K12330]
ARHGEF11 (121915840): Rho guanine nucleotide exchange factor 11 [K12331]
121919373: calcitonin [K12332]
ADM (121928224): adrenomedullin [K12333]
NPPC (121926731): natriuretic peptide C [K12336]
121936156: natriuretic peptide C [K12336]
IRAG1 (121927605): inositol 1,4,5-triphosphate receptor-associated 1 [K12337]
121921040: myosin light polypeptide 6 isoform X1 [K12751]
121921041: myosin light polypeptide 6-like [K12751]
MYL9 (121929887): myosin regulatory light polypeptide 9 [K12755]
121926764: cytosolic phospholipase A2 epsilon-like [K16342; EC 3.1.1.4]
121926779: cytosolic phospholipase A2 epsilon-like [K16342; EC 3.1.1.4]
121926840: LOW QUALITY PROTEIN: cytosolic phospholipase A2 epsilon-like [K16342; EC 3.1.1.4]
121934500: cytosolic phospholipase A2 gamma-like [K16342; EC 3.1.1.4]
121934545: cytosolic phospholipase A2 gamma-like [K16342; EC 3.1.1.4]
121935124: cytosolic phospholipase A2 gamma-like [K16342; EC 3.1.1.4]
EDN1 (121927667): endothelin-1 [K16366]
EDN2 (121915543): endothelin-2 [K16367]
ROCK2 (121921009): rho-associated protein kinase 2 isoform X1 [K17388; EC 2.7.11.39]
PPP1R12C (121933309): protein phosphatase 1 regulatory subunit 12C [K17457]
PRKCE (121924436): protein kinase C epsilon type [K18050; EC 2.7.11.13]
PRKCH (121920010): protein kinase C eta type [K18051; EC 2.7.11.13]
PRKCQ (121932047): protein kinase C theta type isoform X1 [K18052; EC 2.7.11.13]
PRKCB (121937565): protein kinase C beta type isoform X1 [K19662; EC 2.7.11.13]
PRKCG (121932615): protein kinase C gamma type isoform X1 [K19663; EC 2.7.11.13]
